Organism: Petunia axillaris
Source: MapMan bin assignment (PLAZA 5.0)

Regulatory factor (1):
Peaxi162Scf00254g00136

MapMan bin: Cell cycle organisation > germline development > central cell fertilization
Identifier: 13.7.3
Parent bin: Cell cycle organisation > germline development
Child terms with annotated genes: Cell cycle organisation > germline development > central cell fertilization > regulatory factor (GLAUCE) (1)
